IMP biosynthesis via de novo pathway in Sinorhizobium meliloti 1021

Class: Purine metabolism. Proteins placed by automatic annotation (unreviewed entries).

Sub-pathway: N(1)-(5-phospho-D-ribosyl)glycinamide from 5-phospho-alpha-D-ribose 1-diphosphate
Step 1 of 2: amidophosphoribosyltransferase (EC 2.4.2.14). Genes: purF (SMc00554, Q92R10)
  5-phospho-beta-D-ribosylamine + L-glutamate + diphosphate = 5-phospho-alpha-D-ribose 1-diphosphate + L-glutamine + H2O [RHEA:14905]

Sub-pathway: N(2)-formyl-N(1)-(5-phospho-D-ribosyl)glycinamide from N(1)-(5-phospho-D-ribosyl)glycinamide (10-formyl THF route)
Step 1 of 1: phosphoribosylglycinamide formyltransferase 1 (EC 2.1.2.2). Genes: purN (SMc00614, Q92QW3)
  N(1)-(5-phospho-beta-D-ribosyl)glycinamide + (6R)-10-formyltetrahydrofolate = N(2)-formyl-N(1)-(5-phospho-beta-D-ribosyl)glycinamide + (6S)-5,6,7,8-tetrahydrofolate + H(+) [RHEA:15053]

Sub-pathway: 5-amino-1-(5-phospho-D-ribosyl)imidazole from N(2)-formyl-N(1)-(5-phospho-D-ribosyl)glycinamide
Step 1 of 2: phosphoribosylformylglycinamidine synthase (EC 6.3.5.3). Genes: purS (SMc00494, Q92PI2)
  N(2)-formyl-N(1)-(5-phospho-beta-D-ribosyl)glycinamide + L-glutamine + ATP + H2O = 2-formamido-N(1)-(5-O-phospho-beta-D-ribosyl)acetamidine + L-glutamate + ADP + phosphate + H(+) [RHEA:17129]

Sub-pathway: 5-amino-1-(5-phospho-D-ribosyl)imidazole-4-carboxylate from 5-amino-1-(5-phospho-D-ribosyl)imidazole (N5-CAIR route)
Step 1 of 2: 5-(carboxyamino)imidazole ribonucleotide synthase (EC 6.3.4.18). Genes: purK (SMc04002, Q92M66)
  5-amino-1-(5-phospho-beta-D-ribosyl)imidazole + hydrogencarbonate + ATP = 5-carboxyamino-1-(5-phospho-D-ribosyl)imidazole + ADP + phosphate + 2 H(+) [RHEA:19317]
Step 2 of 2: 5-(carboxyamino)imidazole ribonucleotide mutase (EC 5.4.99.18). Genes: purE (SMc04001, Q92M67)
  5-carboxyamino-1-(5-phospho-D-ribosyl)imidazole + H(+) = 5-amino-1-(5-phospho-D-ribosyl)imidazole-4-carboxylate [RHEA:13193]

Sub-pathway: 5-amino-1-(5-phospho-D-ribosyl)imidazole-4-carboxamide from 5-amino-1-(5-phospho-D-ribosyl)imidazole-4-carboxylate
Step 2 of 2: adenylosuccinate lyase (EC 4.3.2.2). Genes: purB (SMc00508, Q92PJ3)
  N(6)-(1,2-dicarboxyethyl)-AMP = fumarate + AMP [RHEA:16853]
  (2S)-2-[5-amino-1-(5-phospho-beta-D-ribosyl)imidazole-4-carboxamido]succinate = 5-amino-1-(5-phospho-beta-D-ribosyl)imidazole-4-carboxamide + fumarate [RHEA:23920]

Sub-pathway: formate from 10-formyl-5,6,7,8-tetrahydrofolate
Step 1 of 1: formyltetrahydrofolate deformylase (EC 3.5.1.10). Genes: purU1 (SMc03205, Q92LT5), purU2 (SMc04154, Q92T81), purU3 (SMa2141, Q92XS5)
  (6R)-10-formyltetrahydrofolate + H2O = (6S)-5,6,7,8-tetrahydrofolate + formate + H(+) [RHEA:19833]
